IMP biosynthesis via de novo pathway in Rickenella mellea

Class: Purine metabolism. Proteins placed by automatic annotation (unreviewed entries).

Sub-pathway: IMP from 5-formamido-1-(5-phospho-D-ribosyl)imidazole-4-carboxamide
Step 1 of 1: IMP cyclohydrolase (EC 3.5.4.10); phosphoribosylaminoimidazolecarboxamide formyltransferase (EC 2.1.2.3). Genes: BD410DRAFT_820688 (A0A4Y7Q828)
  IMP + H2O = 5-formamido-1-(5-phospho-D-ribosyl)imidazole-4-carboxamide [RHEA:18445]
  (6R)-10-formyltetrahydrofolate + 5-amino-1-(5-phospho-beta-D-ribosyl)imidazole-4-carboxamide = 5-formamido-1-(5-phospho-D-ribosyl)imidazole-4-carboxamide + (6S)-5,6,7,8-tetrahydrofolate [RHEA:22192]

Sub-pathway: N(1)-(5-phospho-D-ribosyl)glycinamide from 5-phospho-alpha-D-ribose 1-diphosphate
Step 1 of 2: amidophosphoribosyltransferase (EC 2.4.2.14). Genes: BD410DRAFT_766732 (A0A4Y7QDT3)
  5-phospho-beta-D-ribosylamine + L-glutamate + diphosphate = 5-phospho-alpha-D-ribose 1-diphosphate + L-glutamine + H2O [RHEA:14905]

Sub-pathway: N(2)-formyl-N(1)-(5-phospho-D-ribosyl)glycinamide from N(1)-(5-phospho-D-ribosyl)glycinamide (10-formyl THF route)
Step 1 of 1: phosphoribosylglycinamide formyltransferase 1 (EC 2.1.2.2). Genes: BD410DRAFT_725324 (A0A4Y7PZ52), BD410DRAFT_712656 (A0A4Y7QKI4)
  N(1)-(5-phospho-beta-D-ribosyl)glycinamide + (6R)-10-formyltetrahydrofolate = N(2)-formyl-N(1)-(5-phospho-beta-D-ribosyl)glycinamide + (6S)-5,6,7,8-tetrahydrofolate + H(+) [RHEA:15053]

Sub-pathway: 5-amino-1-(5-phospho-D-ribosyl)imidazole from N(2)-formyl-N(1)-(5-phospho-D-ribosyl)glycinamide
Step 1 of 2: phosphoribosylformylglycinamidine synthase (EC 6.3.5.3). Genes: BD410DRAFT_742306 (A0A4Y7QFB9)
  N(2)-formyl-N(1)-(5-phospho-beta-D-ribosyl)glycinamide + L-glutamine + ATP + H2O = 2-formamido-N(1)-(5-O-phospho-beta-D-ribosyl)acetamidine + L-glutamate + ADP + phosphate + H(+) [RHEA:17129]
Step 2 of 2: phosphoribosylformylglycinamidine cyclo-ligase (EC 6.3.3.1); phosphoribosylamine--glycine ligase (EC 6.3.4.13). Genes: BD410DRAFT_782200 (A0A4Y7QLV6)
  2-formamido-N(1)-(5-O-phospho-beta-D-ribosyl)acetamidine + ATP = 5-amino-1-(5-phospho-beta-D-ribosyl)imidazole + ADP + phosphate + H(+) [RHEA:23032]
  5-phospho-beta-D-ribosylamine + glycine + ATP = N(1)-(5-phospho-beta-D-ribosyl)glycinamide + ADP + phosphate + H(+) [RHEA:17453]

Sub-pathway: 5-amino-1-(5-phospho-D-ribosyl)imidazole-4-carboxylate from 5-amino-1-(5-phospho-D-ribosyl)imidazole (carboxylase route)
Step 1 of 1: phosphoribosylaminoimidazole carboxylase (EC 4.1.1.21). Genes: BD410DRAFT_794136 (A0A4Y7PRL6)
  5-amino-1-(5-phospho-D-ribosyl)imidazole-4-carboxylate + H(+) = 5-amino-1-(5-phospho-beta-D-ribosyl)imidazole + CO2 [RHEA:10792]

Sub-pathway: 5-amino-1-(5-phospho-D-ribosyl)imidazole-4-carboxamide from 5-amino-1-(5-phospho-D-ribosyl)imidazole-4-carboxylate
Step 2 of 2: adenylosuccinate lyase (EC 4.3.2.2). Genes: BD410DRAFT_783067 (A0A4Y7QI74)
  (2S)-2-[5-amino-1-(5-phospho-beta-D-ribosyl)imidazole-4-carboxamido]succinate = 5-amino-1-(5-phospho-beta-D-ribosyl)imidazole-4-carboxamide + fumarate [RHEA:23920]
  N(6)-(1,2-dicarboxyethyl)-AMP = fumarate + AMP [RHEA:16853]

Not placed at a step:
Other members. Genes: BD410DRAFT_787114 (A0A4Y7Q8P6)
